LPS lipid A biosynthesis in Bradymonas sediminis

Class: Bacterial outer membrane biogenesis. Proteins placed by automatic annotation (unreviewed entries).

Member: UDP-N-acetylglucosamine diphosphorylase (EC 2.7.7.23); glucosamine-1-phosphate N-acetyltransferase (EC 2.3.1.157). Genes: glmU (DN745_15790, A0A2Z4FNW0)
  N-acetyl-alpha-D-glucosamine 1-phosphate + UTP + H(+) = UDP-N-acetyl-alpha-D-glucosamine + diphosphate [RHEA:13509]
  alpha-D-glucosamine 1-phosphate + acetyl-CoA = N-acetyl-alpha-D-glucosamine 1-phosphate + CoA + H(+) [RHEA:13725]
